Organism: Cnuibacter physcomitrellae XAT, genome GCF_002096055.1 (Actinomycetota); 10 of 11 orthologous groups of one pathway present.

- IlvA, Threonine deaminase (COG1171; EC 4.3.1.19): B5808_RS11345 (WP_085019889.1, 414 aa)
  L-threonine = 2-oxobutanoate + NH4(+)
- IlvB, Acetolactate synthase large subunit (COG0028; EC 2.2.1.6): B5808_RS01070 (WP_085017794.1, 550 aa), B5808_RS02255 (WP_085018062.1, 557 aa), B5808_RS12490 (WP_085020088.1, 604 aa), B5808_RS12950 (WP_085020165.1, 577 aa), B5808_RS16630 (WP_085020806.1, 616 aa)
  2 pyruvate + H(+) = (2S)-2-acetolactate + CO2
- IlvH, Acetolactate synthase small subunit (COG0440; EC 2.2.1.6): B5808_RS12485 (WP_085020087.1, 169 aa)
  2 pyruvate + H(+) = (2S)-2-acetolactate + CO2
- IlvC, Ketol-acid reductoisomerase (COG0059; EC 1.1.1.86): B5808_RS12480 (WP_085020086.1, 341 aa)
  (1) (2R)-2,3-dihydroxy-3-methylbutanoate + NADP(+) = (2S)-2-acetolactate + NADPH + H(+). (2) (2R,3R)-2,3-dihydroxy-3-methylpentanoate + NADP(+) = (S)-2-ethyl-2-hydroxy-3-oxobutanoate + NADPH + H(+)
- IlvD, Dihydroxyacid dehydratase (COG0129; EC 4.2.1.9): B5808_RS12495 (WP_085020089.1, 564 aa)
  (2R)-2,3-dihydroxy-3-methylbutanoate = 3-methyl-2-oxobutanoate + H2O
- LeuA, Isopropylmalate synthase (COG0119; EC 2.3.3.13): B5808_RS07075 (WP_085019133.1, 580 aa), B5808_RS10105 (WP_085019675.1, 588 aa)
  3-methyl-2-oxobutanoate + acetyl-CoA + H2O = (2S)-2-isopropylmalate + CoA + H(+)
- LeuC, 3-isopropylmalate dehydratase large subunit (COG0065; EC 4.2.1.33): B5808_RS12055 (WP_085020014.1, 482 aa)
  (2R,3S)-3-isopropylmalate = (2S)-2-isopropylmalate
- LeuD, 3-isopropylmalate dehydratase small subunit (COG0066; EC 4.2.1.33): B5808_RS12050 (WP_085020013.1, 198 aa)
  (2R,3S)-3-isopropylmalate = (2S)-2-isopropylmalate
- IlvE, Branched-chain amino acid aminotransferase (COG0115; EC 2.6.1.42): B5808_RS10780 (WP_174604450.1, 296 aa), B5808_RS12415 (WP_085020074.1, 384 aa)
  L-leucine + 2-oxoglutarate = 4-methyl-2-oxopentanoate + L-glutamate
- AspB, Alanine aminotransferase (COG0436; EC 2.6.1.2): B5808_RS03965 (WP_085018612.1, 407 aa), B5808_RS06700 (WP_085019075.1, 419 aa), B5808_RS10815 (WP_085019797.1, 398 aa), B5808_RS11090 (WP_085019845.1, 371 aa), B5808_RS14085 (WP_085020361.1, 399 aa), B5808_RS17410 (WP_085020937.1, 420 aa), B5808_RS18580 (WP_085021143.1, 381 aa)
  L-alanine + 2-oxoglutarate = pyruvate + L-glutamate
Not found in this genome: TyrB (COG1448)

Pathway or system: Isoleucine, leucine, valine biosynthesis.
